# Base excision repair - Candidatus Nitrospira neomarina
KEGG pathway nneo03410
Organism: Candidatus Nitrospira neomarina (Prokaryotes > Bacteria > Nitrospirota > Nitrospira)
The steps and any description are KEGG's general ones. This genome's genes are matched to them by orthology.
Only part of this genome's gene assignments is listed here.
Class: Genetic Information Processing > Replication and repair

Base excision repair (BER) is the predominant DNA damage repair pathway for the processing of small base lesions, derived from oxidation and alkylation damages. BER is normally defined as DNA repair initiated by lesion-specific DNA glycosylases and completed by either of the two sub-pathways: short-patch BER where only one nucleotide is replaced and long-patch BER where 2-13 nucleotides are replaced. Each sub-pathway of BER relies on the formation of protein complexes that assemble at the site of the DNA lesion and facilitate repair in a coordinated fashion. This process of complex formation appears to provide an increase in specificity and efficiency to the BER pathway, thereby facilitating the maintenance of genome integrity by preventing the accumulation of highly toxic repair intermediates.

Genes:
  xth (PQG83_14620): exodeoxyribonuclease III [K01142; EC 3.1.11.2]
  xth (PQG83_17135): exodeoxyribonuclease III [K01142; EC 3.1.11.2]
  PQG83_17765: DNA-3-methyladenine glycosylase 2 family protein [K01247; EC 3.2.2.21]
  polA (PQG83_14610): DNA polymerase I [K02335; EC 2.7.7.7]
  PQG83_04415: A/G-specific adenine glycosylase [K03575; EC 3.2.2.31]
  PQG83_07935: mismatch-specific DNA-glycosylase [K03649; EC 3.2.2.28]
  PQG83_13230: DNA-3-methyladenine glycosylase [K03652; EC 3.2.2.21]
  PQG83_05875: hypothetical protein [K10563; EC 3.2.2.23, 4.2.99.18]
  PQG83_12275: hypothetical protein [K10563; EC 3.2.2.23, 4.2.99.18]
  PQG83_14465: endonuclease III [K10773; EC 3.2.2.-, 4.2.99.18]
  nth (PQG83_19230): endonuclease III [K10773; EC 3.2.2.-, 4.2.99.18]
  PQG83_09345: uracil-DNA glycosylase [K21929; EC 3.2.2.27]
  PQG83_12870: uracil-DNA glycosylase [K21929; EC 3.2.2.27]
